# Chloroalkane and chloroalkene degradation - Dictyoglomus thermophilum
KEGG pathway dth00625
Organism: Dictyoglomus thermophilum (Prokaryotes > Bacteria > Dictyoglomota > Dictyoglomus)
The steps and any description are KEGG's general ones. This genome's genes are matched to them by orthology.
Class: Metabolism > Xenobiotics biodegradation and metabolism

Reactions:
trans-3-Chloro-2-propene-1-ol => trans-3-Chloroallyl aldehyde. trans-3-Chloro-2-propene-1-ol + NAD+ <=> trans-3-Chloroallyl aldehyde + NADH + H+ (R05233, EC 1.1.1.1). Catalysed by alcohol dehydrogenase, propanol-preferring: DICTH_0188.
cis-3-Chloro-2-propene-1-ol => cis-3-Chloroallyl aldehyde. cis-3-Chloro-2-propene-1-ol + NAD+ <=> cis-3-Chloroallyl aldehyde + NADH + H+ (R05234, EC 1.1.1.1). Catalysed by alcohol dehydrogenase, propanol-preferring: DICTH_0188.
